L-histidine degradation into L-glutamate in Microbacterium lemovicicum

Class: Amino-acid degradation. Proteins placed by automatic annotation (unreviewed entries).

Sub-pathway: N-formimidoyl-L-glutamate from L-histidine
Step 1 of 3: histidine ammonia-lyase (EC 4.3.1.3). Genes: hutH (CVS47_02058, A0A3Q9IYW1)
  L-histidine = trans-urocanate + NH4(+) [RHEA:21232]
Step 2 of 3: urocanate hydratase (EC 4.2.1.49). Genes: hutU (CVS47_02057, A0A3Q9IZF8)
  4-imidazolone-5-propanoate = trans-urocanate + H2O [RHEA:13101]
Step 3 of 3: imidazolonepropionase (EC 3.5.2.7). Genes: hutI_4 (CVS47_02056, A0A3S9WBI6)
  4-imidazolone-5-propanoate + H2O = N-formimidoyl-L-glutamate [RHEA:23660]
